# Predicted complex B3GNT2-FAM3A
Organism: Homo sapiens
Complex Portal accession: CPX-22054

Components:
FAM3A (Protein FAM3A, UniProt P98173)
B3GNT2 (N-acetyllactosaminide beta-1,3-N-acetylglucosaminyltransferase 2, UniProt Q9NY97)

hu.MAP: huMAP3_00654.1
Evidence: machine learning method evidence used in automatic assertion (ECO:0008004)